Organism: Micromonas commoda
Source: MapMan bin assignment (PLAZA 5.0)

Genes assigned to this bin (1):
- MCO16G339

MapMan bin: Coenzyme metabolism > iron-sulfur cluster assembly machinery > mitochondrial ISC system > assembly phase > assembly factor (ISD11)
Identifier: 7.11.2.1.4
Parent bin: Coenzyme metabolism > iron-sulfur cluster assembly machinery > mitochondrial ISC system > assembly phase
